A KEGG organism pathway
Organism: Teleopsis dalmanni (Malaysian stalk-eyed fly) (Eukaryotes > Animals > Insects > Diptera)
Projected from a reference pathway through KEGG orthologs, so not all of it need apply to this organism.

[Interactions and regulation (reference wiring, genes placed by orthology)]
- arm is linked to alpha-Cat (relation type not given).
- Src64B/119668079 [SRC] activates Cortactin and Fak/119674574 [PTK2].
- Cortactin activates shi.
- 119669175 [ITGB1]/119673304 [ITGB1] activates Ilk.
- Ilk phosphorylates Pax.
- Pax activates 119662164 [ACTB_G1] group (119662164 [ACTB_G1], 119670428 [ACTB_G1], 119670796 [ACTB_G1], 119678167 [ACTB_G1], 119683855 [ACTB_G1], 119685529 [ACTB_G1], 119685533 [ACTB_G1]).
- Pi3K21B/Pi3K92E activates Cdc42.
- Cdc42 activates WASp.
- WASp activates Arp2 group (Arp2, Arp3, Arpc5, Arpc3A, Arpc1, Arpc2, 119670567 [ACTR2], 119687802 [ARPC4], 119688123 [ARPC4], 119688716 [ARPC4], 119689116 [ARPC4], 119689417 [ARPC4]).
- Arp2 group activates 119662164 [ACTB_G1] group.
- Crk/119675189 [CRK] activates 119678072 [DOCK1]/119682368 [DOCK1].
- 119678072 [DOCK1]/119682368 [DOCK1] activates Rac1 group (Rac1, RhoL, Mtl, 119672574 [RAC1], 119684593 [RAC1]).
- Ced-12 activates 119678072 [DOCK1]/119682368 [DOCK1].
- 119675054 [RHOA]/119678342 [RHOA] activates 119662164 [ACTB_G1] group.
- 119667905 [VCL]/119667921 [VCL] activates 119662164 [ACTB_G1] group.

[Genes]
- arm (119670727): armadillo segment polarity protein isoform X1 [K02105]
- alpha-Cat (119678784): catenin alpha [K05691]
- Pi3K21B (119688989): phosphatidylinositol 3-kinase regulatory subunit gamma [K02649]
- Pi3K92E (119678214): phosphatidylinositol 4,5-bisphosphate 3-kinase catalytic subunit beta isoform [K00922; EC 2.7.1.153]
- 119675189: adapter molecule Crk-like [K04438]
- Crk (119679000): adapter molecule Crk [K04438]
- 119678072: dedicator of cytokinesis protein 1-like isoform X1 [K13708]
- 119682368: dedicator of cytokinesis protein 1-like [K13708]
- Cdc42 (119667770): cdc42 homolog [K04393]
- Rac1 (119669616): ras-related protein Rac1 [K04392]
- 119672574: ras-related protein Rac1-like [K04392]
- RhoL (119682280): ras-like GTP-binding protein RhoL [K04392]
- Mtl (119682986): ras-related C3 botulinum toxin substrate 1 [K04392]
- 119684593: ras-related C3 botulinum toxin substrate 1-like [K04392]
- WASp (119676568): neural Wiskott-Aldrich syndrome protein [K23612]
- 119670567: actin-related protein 2-like [K17260]
- Arp2 (119670603): actin-related protein 2 isoform X1 [K17260]
- Arp3 (119668605): actin-related protein 3 [K18584]
- Arpc1 (119689357): actin-related protein 2/3 complex subunit 1A-B [K05757]
- Arpc2 (119687932): actin-related protein 2/3 complex subunit 2 [K05758]
- Arpc3A (119681486): actin-related protein 2/3 complex subunit 3 [K05756]
- 119687802: actin-related protein 2/3 complex subunit 4-like [K05755]
- 119688123: actin-related protein 2/3 complex subunit 4-like [K05755]
- 119688716: actin-related protein 2/3 complex subunit 4-like [K05755]
- 119689116: actin-related protein 2/3 complex subunit 4-like [K05755]
- 119689417: actin-related protein 2/3 complex subunit 4-like [K05755]
- Arpc5 (119688016): actin-related protein 2/3 complex subunit 5-B [K05754]
- 119662164: actin-5C-like [K05692]
- 119670428: actin-5, muscle-specific [K05692]
- 119670796: actin-5C [K05692]
- 119678167: actin-87E [K05692]
- 119683855: actin-57B [K05692]
- 119685529: actin, indirect flight muscle [K05692]
- 119685533: actin, indirect flight muscle [K05692]
- Septin1 (119669889): septin-1 [K16942]
- 119679388: septin-2 isoform X1 [K16939]
- 119679400: septin-2 isoform X1 [K16939]
- Cbl (119666149): E3 ubiquitin-protein ligase CBL-B-B [K04707; EC 2.3.2.27]
- Shc (119679180): SHC-transforming protein 3 [K06279]
- 119679182: SHC-transforming protein 3-like [K06279]
- shi (119669680): dynamin isoform X1 [K01528; EC 3.6.5.5]
- Chc (119669676): clathrin heavy chain isoform X1 [K04646]
- Cortactin (119673867): src substrate cortactin [K06106]
- 119668079: uncharacterized protein LOC119668079 [K05704; EC 2.7.10.2]
- Src64B (119672614): tyrosine-protein kinase Src64B [K05704; EC 2.7.10.2]
- 119674574: focal adhesion kinase 1-like [K05725; EC 2.7.10.2]
- Fak (119682482): focal adhesion kinase 1 [K05725; EC 2.7.10.2]
- Pax (119687175): paxillin isoform X1 [K05760]
- 119669175: integrin beta-PS-like isoform X1 [K05719]
- 119673304: integrin beta-PS-like [K05719]
- Ilk (119668534): integrin-linked protein kinase homolog pat-4 [K06272; EC 2.7.11.1]
- PolZ2 (119680199): mitotic spindle assembly checkpoint protein MAD2B isoform X1 [K13728]
- Ced-12 (119688970): engulfment and cell motility protein 1 [K12366]
- 119675054: ras-like GTP-binding protein Rho1 [K04513]
- 119678342: ras-like GTP-binding protein Rho1 [K04513]
- 119667905: vinculin isoform X1 [K05700]
- 119667921: vinculin-like [K05700]

Name of this pathway: Bacterial invasion of epithelial cells - Teleopsis dalmanni (Malaysian stalk-eyed fly)
KEGG pathway tda05100
Class: Human Diseases > Infectious disease: bacterial
